# Myopia 24, Autosomal Dominant

Organism: Mus musculus
Source: Rat Genome Database disease ontology annotations
Evidence codes: ISO sequence orthology

Genes annotated directly (1):
- Slc39a5 (solute carrier family 39 (metal ion transporter), member 5): ISO from OMIM; ISO from ClinVar PMID:25741868

Identifier: DOID:9008442
Synonyms: myopia-24; MYP24; SLC39A5-RELATED CONDITION
Parent terms: is a myopia
